# Protein translocation > chloroplast

Organism: Cyanidioschyzon merolae
Source: MapMan bin assignment (Mercator4 X4, Ensembl Plants 39)

Protein translocation > chloroplast > inner envelope TIC translocation system (2):
- CYME_CMJ105C (similar to chloroplast inner membrane protein Tic22)
- CYME_CMQ342C (similar to chloroplast inner membrane protein Tic110)

Protein translocation > chloroplast > thylakoid membrane Sec1 translocation system (1):
CYME_CMQ393C

Protein translocation > chloroplast > thylakoid membrane SRP insertion system (4):
- CYME_CMC066C (signal recognition particle SRP54 homolog ffh)
- CYME_CMN250C (chloroplast signal recognition particle receptor FtsY)
- CYME_CMO183C (hypothetical protein)
- CYME_CMT063C (chloroplast membrane protein ALBINO3 or ARTEMIS)

Identifier: 23.1
Parent bin: Protein translocation
Child terms with annotated genes: Protein translocation > chloroplast > inner envelope TIC translocation system (2); Protein translocation > chloroplast > thylakoid membrane Sec1 translocation system (1); Protein translocation > chloroplast > thylakoid membrane SRP insertion system (4)
